TRNA-queuosine biosynthesis in Glaciimonas immobilis

Class: tRNA modification. Proteins placed by automatic annotation (unreviewed entries).

Member: preQ1 synthase (EC 1.7.1.13). Genes: queF (HNR39_003252, A0A840RYD4)
  7-aminomethyl-7-carbaguanine + 2 NADP(+) = 7-cyano-7-carbaguanine + 2 NADPH + 3 H(+) [RHEA:13409]
Member: tRNA-guanosine(34) preQ1 transglycosylase (EC 2.4.2.29). Genes: tgt (HNR39_002780, A0A840RV30)
  7-aminomethyl-7-carbaguanine + guanosine(34) in tRNA = 7-aminomethyl-7-carbaguanosine(34) in tRNA + guanine [RHEA:24104]
Member: S-adenosylmethionine:tRNA ribosyltransferase-isomerase (EC 2.4.99.17). Genes: queA (HNR39_002781, A0A840RWZ3)
  7-aminomethyl-7-carbaguanosine(34) in tRNA + S-adenosyl-L-methionine = epoxyqueuosine(34) in tRNA + adenine + L-methionine + 2 H(+) [RHEA:32155]
Member: epoxyqueuosine reductase (EC 1.17.99.6). Genes: queG (HNR39_002471, A0A840RW29)
  epoxyqueuosine(34) in tRNA + AH2 = queuosine(34) in tRNA + A + H2O [RHEA:32159]
